# Vancomycin resistance - Methylocaldum szegediense
KEGG pathway msze01502
Organism: Methylocaldum szegediense (Prokaryotes > Bacteria > other Gammaproteobacteria > Methylocaldum)
Projected from a reference pathway through KEGG orthologs, so not all of it need apply to this organism.
Class: Human Diseases > Drug resistance: antimicrobial

Vancomycin (VCM) is a glycopeptide antibiotic agent that inhibits the synthesis of peptidolgycan in the production of bacterial cell walls. It is active in most Gram-positive bacteria and acts by binding to the D-Ala-D-Ala C-terminus of pentapeptide, thus blocking the addition of subunits to the peptidoglycan backbone. The resistance to VCM was first described among enterococci in the late 1980s in Europe. Subsequently, vancomycin-resistant enteococci (VRE) have been observed in many countries. The genes encoding resistance are carried on plasmids that can tranfer themselves from cell to cell and on tranponsons that can jump from plamids to the chromosome. Up to now, at least six resistance operon types are characterized, namely VanA, VanB, VanC, VanD, VanE and VanG. The VanA and VanB operons are detected on plasmids or in the chromosome, whereas the rest are found in the chromosome. In addition, Streptomyces, which is non-pathogenic, non-glycopeptide-producing actinomycete, also shows high-level resistance to VCM. In Streptomyces, novel genes (vanK and vanJ) are characterized with no counterparts found in the resistance clusters of pathogenic bacteria. The expression of vancomycin resistance pathway is induced by the VanS-VanR two component system, and D-Ala-D-Lac or D-Ala-D-Ser dipsipeptides are formed in place of D-Ala-D-Ala dipeptide. Thus, VCM cannot bind to pentadepsipeptide[D-Lac] or pentadepsipeptide[D-Ser]. The D-Ala-D-Lac variation shows high levels of resistance to VCM, especially in VanA type, wheras the D-Ala-D-Ser variation shows low levels of resistance. The modified pepidoglycan can interact with cross-linking enzymes (PBPs), thus cell wall is successfully formed.

Genes:
ddlB (MSZNOR_4244): D-alanine--D-alanine ligase [K01921; EC 6.3.2.4]
alr (MSZNOR_0508): alanine racemase 1 [K01775; EC 5.1.1.1]
murF (MSZNOR_4237): D-alanyl-D-alanine-adding enzyme [K01929; EC 6.3.2.10]
mraY (MSZNOR_4238): phospho-N-acetylmuramoyl-pentapeptide-transferase [K01000; EC 2.7.8.13]
murG (MSZNOR_4241): N-acetylglucosaminyl transferase [K02563; EC 2.4.1.227]
